Pentose phosphate pathway in Ulvibacterium marinum

Class: Carbohydrate degradation. Proteins placed by automatic annotation (unreviewed entries).

Sub-pathway: D-ribose 5-phosphate from D-ribulose 5-phosphate (non-oxidative stage)
Step 1 of 1: ribose-5-phosphate isomerase (EC 5.3.1.6). Genes: rpiA (D7Z94_13390, A0A3B0C0W6)
  aldehydo-D-ribose 5-phosphate = D-ribulose 5-phosphate [RHEA:14657]

Sub-pathway: D-glyceraldehyde 3-phosphate and beta-D-fructose 6-phosphate from D-ribose 5-phosphate and D-xylulose 5-phosphate (non-oxidative stage)
Step 2 of 3: transaldolase (EC 2.2.1.2). Genes: fsa (D7Z94_11200, A0A3B0CA23)
  D-sedoheptulose 7-phosphate + D-glyceraldehyde 3-phosphate = D-erythrose 4-phosphate + beta-D-fructose 6-phosphate [RHEA:17053]

Sub-pathway: D-ribulose 5-phosphate from D-glucose 6-phosphate (oxidative stage)
Step 1 of 3: glucose-6-phosphate dehydrogenase (NADP(+)) (EC 1.1.1.49); glucose-6-phosphate dehydrogenase [NAD(P)(+)] (EC 1.1.1.363). Genes: zwf (D7Z94_11850, A0A3B0C652)
  D-glucose 6-phosphate + NADP(+) = 6-phospho-D-glucono-1,5-lactone + NADPH + H(+) [RHEA:15841]
Step 2 of 3: 6-phosphogluconolactonase (EC 3.1.1.31). Genes: pgl (D7Z94_11845, A0A3B0C6W0)
  6-phospho-D-glucono-1,5-lactone + H2O = 6-phospho-D-gluconate + H(+) [RHEA:12556]
Step 3 of 3: phosphogluconate dehydrogenase (NADP(+)-dependent, decarboxylating) (EC 1.1.1.44). Genes: gndA (D7Z94_11855, A0A3B0CAF4)
  6-phospho-D-gluconate + NADP(+) = D-ribulose 5-phosphate + CO2 + NADPH [RHEA:10116]
